Organism: Ignelater luminosus. Proteins placed by automatic annotation (unreviewed entries).

Sub-pathway: UDP-alpha-D-glucuronate from UDP-alpha-D-glucose
Step 1 of 1: UDP-glucose 6-dehydrogenase (EC 1.1.1.22). Genes: ILUMI_06202 (A0A8K0DG26)
  UDP-alpha-D-glucose + 2 NAD(+) + H2O = UDP-alpha-D-glucuronate + 2 NADH + 3 H(+) [RHEA:23596]

Pathway: UDP-alpha-D-glucuronate biosynthesis (nucleotide-sugar biosynthesis) in Ignelater luminosus.
